# Oxalobacter formigenes OxWR1

Carbohydrate-active enzymes of this genome, by CAZy family (locus or protein name [GenBank protein]).
Taxonomy ID: 847
Lineage: cellular organisms; Bacteria; Pseudomonadati; Pseudomonadota; Betaproteobacteria; Burkholderiales; Oxalobacteraceae; Oxalobacter
Glycoside Hydrolases (GH) in 17 proteins; GlycosylTransferases (GT) in 22 proteins; Carbohydrate Esterases (CE) in 3 proteins; Carbohydrate-Binding Modules (CBM) in 4 proteins

GH3 (1): NB639_06815 (NagZ) [WAW05046.1]
GH15 (1): NB639_01890 [WAW06179.1]
GH23 (2): NB639_08200 [WAW05294.1]; NB639_09940 [WAW05612.1]
GH23+CBM50 (1): NB639_06400 [WAW04974.1]
GH24 (2): NB639_03450 [WAW06479.1]; NB639_01350 [WAW06077.1]
GH77 (1): NB639_09620 (MalQ) [WAW05555.1]
GH102 (1): NB639_08220 [WAW05297.1]
GH103 (1): NB639_08880 (MltB) [WAW05417.1]
GHnc (2): NB639_04740 (MltG) [WAW06720.1]; NB639_06645 [WAW05018.1]
GT2 (6): NB639_09030 [WAW05444.1]; NB639_00780 [WAW06865.1]; NB639_04450 (PgaC) [WAW06666.1]; NB639_00795 [WAW05974.1]; NB639_00805 [WAW05976.1]; NB639_05395 [WAW06844.1]
GT4 (2): NB639_00800 [WAW05975.1]; NB639_05390 (fragment) [WAW06843.1]
GT5 (1): NB639_07325 (GlgA) [WAW05136.1]
GT8 (1): NB639_00815 (fragment) [WAW05978.1]
GT9 (2): NB639_09930 (WaaC) [WAW05610.1]; NB639_00790 (WaaF) [WAW06866.1]
GT19 (1): NB639_01080 (LpxB) (fragment) [WAW06871.1]
GT28 (1): NB639_08530 (MurG) [WAW05353.1]
GT30 (1): NB639_08595 (WaaA) [WAW05363.1]
GT35 (1): NB639_07320 [WAW06922.1]
GT51 (2): NB639_08100 (MtgA) [WAW05277.1]; NB639_10580 [WAW05729.1]
GT84+GH189+GH94 (1): NB639_00955 [WAW06004.1]
GT104 (1): NB639_05505 (EarP) [WAW04808.1]
GT112 (1): NB639_04220 [WAW06889.1]
GT119 (1): NB639_06650 (RodA) [WAW05019.1]
CE4 (1): NB639_03550 [WAW06499.1]
CE4+GH153 (1): NB639_04445 (PgaB) (fragment) [WAW06665.1]
CE11 (1): NB639_08500 (LpxC) [WAW05347.1]
CBM48+GH13 (2): NB639_07345 (GlgB) [WAW05140.1]; NB639_07340 (GlgX) [WAW05139.1]
CBM50 (1): NB639_00450 [WAW05914.1]